MapMan bin: Cell wall organisation > hemicellulose > arabinogalactan
Species: Lupinus albus
Database: MapMan bin assignment (PLAZA 5.0)
Identifier: 21.2.5
Parent bin: Cell wall organisation > hemicellulose
Child terms with annotated genes: Cell wall organisation > hemicellulose > arabinogalactan > biosynthesis (13); Cell wall organisation > hemicellulose > arabinogalactan > modification (2)

Cell wall organisation > hemicellulose > arabinogalactan > biosynthesis (13):
- Lalb_Chr01g0005661
- Lalb_Chr01g0006781
- Lalb_Chr01g0016631
- Lalb_Chr02g0159441
- Lalb_Chr03g0028031
- Lalb_Chr03g0042081
- Lalb_Chr06g0175551
- Lalb_Chr07g0177221
- Lalb_Chr11g0065651
- Lalb_Chr16g0392171
- Lalb_Chr19g0135901
- Lalb_Chr19g0140421
- Lalb_Chr24g0393191

Cell wall organisation > hemicellulose > arabinogalactan > modification (2):
Lalb_Chr05g0213711, Lalb_Chr09g0334091
